Zebrafish-GEM: Formation and hydrolysis of cholesterol esters
Organism: Danio rerio
179 reactions and 5 genes.

- cholesterol-ester plasma pool => 0.0001 cholesterol-ester-10,13,16,19-docosa + 0.0001 cholesterol-ester-10,13,16-docosa + 0.0001 cholesterol-ester-10-hepta + 0.0001 cholesterol-ester-11,14,17-eico + 0.0001 cholesterol-ester-11,14-eicosa + 0.0001 cholesterol-ester-11-docose + 0.0001 cholesterol-ester-11-eico + 0.0001 cholesterol-ester-12,15,18,21-tetracosa + 0.0001 cholesterol-ester-13,16,19-doco + 0.0001 cholesterol-ester-13,16-docosa + 0.0001 cholesterol-ester-13-docose + 0.0001 cholesterol-ester-13-eicose + 0.0001 cholesterol-ester-13-octade + 0.0001 cholesterol-ester-15-tetra + 0.0041 cholesterol-ester-4,7,10,13,16,19-doco + 0.0001 cholesterol-ester-4,7,10,13,16-docosa + 0.0071 cholesteryl (5Z,8Z,11Z,14Z,17Z)-eicosapentaenoate + 0.0001 cholesterol-ester-5,8,11-eico + 0.0001 cholesterol-ester-5-tetra + 0.0001 cholesterol-ester-6,9,12,15,18,21-tetra + 0.0001 cholesterol-ester-6,9,12,15,18-tetraco + 0.0001 cholesterol-ester-6,9,12,15-octa + 0.0001 cholesterol-ester-6,9-octa + 0.0001 cholesterol-ester-7,10,13,16,19-docosa + 0.0001 cholesterol-ester-7,10,13,16-docosa + 0.0406 cholesterol-ester-7-hexa + 0.0001 cholesterol-ester-7-octade + 0.0001 cholesterol-ester-7-tetrade + 0.0001 cholesterol-ester-8,11,14,17-eico + 0.0001 cholesterol-ester-8,11-eico + 0.0001 cholesterol-ester-9,12,15,18,21-tetra + 0.0001 cholesterol-ester-9,12,15,18-tetraco + 0.0001 cholesterol-ester-9-eicose + 0.0001 cholesterol-ester-9-heptade + 0.0001 cholesterol-ester-9-octa + 0.0001 cholesterol-ester-9-tetrade + 0.0518 cholesterol-ester-arach + 0.0001 cholesterol-ester-cis-vac + 0.005 cholesterol-ester-dihomo-gamma + 0.0001 cholesterol-ester-docosa + 0.0001 cholesterol-ester-eico + 0.0001 cholesterol-ester-gamma-lin + 0.0001 cholesterol-ester-heneico + 0.0001 cholesterol-ester-hepta + 0.0001 cholesterol-ester-hexacosa + 0.0001 cholesterol-ester-hexecose + 0.0001 cholesterol-ester-laur + 0.5254 cholesterol-ester-lin + 0.0061 cholesterol-ester-linolen + 0.0081 cholesterol-ester-myrist + 0.0001 cholesterol-ester-nanode + 0.1958 cholesterol-ester-ol + 0.138 cholesterol-ester-palm + 0.0001 cholesterol-ester-palmn + 0.0001 cholesterol-ester-penta + 0.0132 cholesterol-ester-stea + 0.0001 cholesterol-ester-tetraco + 0.0001 cholesterol-ester-trico + 0.0001 cholesterol-ester-tridec in the lysosome. cholesterol-ester plasma pool to cholesterol-ester-10,13,16,19-docosa conversion, no gene assigned.
- cholesterol-ester-10,13,16,19-docosa + H2O => 10,13,16,19-docosatetraenoic acid + cholesterol + H+ in the lysosome. Steryl-ester acylhydrolase (EC 3.1.1.13), encoded by lipf or cel.1 or cel.2.
- cholesterol-ester-10,13,16-docosa + H2O => (10Z,13Z,16Z)-docosatrienoic acid + cholesterol + H+ in the lysosome. Steryl-ester acylhydrolase (EC 3.1.1.13), encoded by lipf or cel.1 or cel.2.
- cholesterol-ester-10-hepta + H2O => (10Z)-heptadecenoic acid + cholesterol + H+ in the lysosome. Steryl-ester acylhydrolase (EC 3.1.1.13), encoded by lipf or cel.1 or cel.2.
- cholesterol-ester-11,14,17-eico + H2O => (11Z,14Z,17Z)-eicosatrienoic acid + cholesterol + H+ in the lysosome. Steryl-ester acylhydrolase (EC 3.1.1.13), encoded by lipf or cel.1 or cel.2.
- cholesterol-ester-11,14-eicosa + H2O => (11Z,14Z)-eicosadienoic acid + cholesterol + H+ in the lysosome. Steryl-ester acylhydrolase (EC 3.1.1.13), encoded by lipf or cel.1 or cel.2.
- cholesterol-ester-11-docose + H2O => cholesterol + cis-cetoleic acid + H+ in the lysosome. Steryl-ester acylhydrolase (EC 3.1.1.13), encoded by lipf or cel.1 or cel.2.
- cholesterol-ester-11-eico + H2O => cholesterol + cis-gondoic acid + H+ in the lysosome. Steryl-ester acylhydrolase (EC 3.1.1.13), encoded by lipf or cel.1 or cel.2.
- cholesterol-ester-12,15,18,21-tetracosa + H2O => 12,15,18,21-tetracosatetraenoic acid + cholesterol + H+ in the lysosome. Steryl-ester acylhydrolase (EC 3.1.1.13), encoded by lipf or cel.1 or cel.2.
- cholesterol-ester-13,16,19-doco + H2O => 13,16,19-docosatrienoic acid + cholesterol + H+ in the lysosome. Steryl-ester acylhydrolase (EC 3.1.1.13), encoded by lipf or cel.1 or cel.2.
- cholesterol-ester-13,16-docosa + H2O => (13Z,16Z)-docosadienoic acid + cholesterol + H+ in the lysosome. Steryl-ester acylhydrolase (EC 3.1.1.13), encoded by lipf or cel.1 or cel.2.
- cholesterol-ester-13-docose + H2O => cholesterol + cis-erucic acid + H+ in the lysosome. Steryl-ester acylhydrolase (EC 3.1.1.13), encoded by lipf or cel.1 or cel.2.
- cholesterol-ester-13-eicose + H2O => (13Z)-eicosenoic acid + cholesterol + H+ in the lysosome. Steryl-ester acylhydrolase (EC 3.1.1.13), encoded by lipf or cel.1 or cel.2.
- cholesterol-ester-13-octade + H2O => (13Z)-octadecenoic acid + cholesterol + H+ in the lysosome. Steryl-ester acylhydrolase (EC 3.1.1.13), encoded by lipf or cel.1 or cel.2.
- cholesterol-ester-15-tetra + H2O => cholesterol + H+ + nervonic acid in the lysosome. Steryl-ester acylhydrolase (EC 3.1.1.13), encoded by lipf or cel.1 or cel.2.
- cholesterol-ester-4,7,10,13,16,19-doco + H2O => cholesterol + DHA + H+ in the lysosome. Steryl-ester acylhydrolase (EC 3.1.1.13), encoded by lipf or cel.1 or cel.2.
- cholesterol-ester-4,7,10,13,16-docosa + H2O => (4Z,7Z,10Z,13Z,16Z)-DPA + cholesterol + H+ in the lysosome. Steryl-ester acylhydrolase (EC 3.1.1.13), encoded by lipf or cel.1 or cel.2.
- cholesteryl (5Z,8Z,11Z,14Z,17Z)-eicosapentaenoate + H2O => cholesterol + EPA + H+ in the lysosome. Steryl-ester acylhydrolase (EC 3.1.1.13), encoded by lipf or cel.1 or cel.2.
- cholesterol-ester-5,8,11-eico + H2O => cholesterol + H+ + mead acid in the lysosome. Steryl-ester acylhydrolase (EC 3.1.1.13), encoded by lipf or cel.1 or cel.2.
- cholesterol-ester-5-tetra + H2O => cholesterol + H+ + physeteric acid in the lysosome. Steryl-ester acylhydrolase (EC 3.1.1.13), encoded by lipf or cel.1 or cel.2.
- cholesterol-ester-6,9,12,15,18,21-tetra + H2O => (6Z,9Z,12Z,15Z,18Z,21Z)-THA + cholesterol + H+ in the lysosome. Steryl-ester acylhydrolase (EC 3.1.1.13), encoded by lipf or cel.1 or cel.2.
- cholesterol-ester-6,9,12,15,18-tetraco + H2O => (6Z,9Z,12Z,15Z,18Z)-TPA + cholesterol + H+ in the lysosome. Steryl-ester acylhydrolase (EC 3.1.1.13), encoded by lipf or cel.1 or cel.2.
- cholesterol-ester-6,9,12,15-octa + H2O => cholesterol + H+ + stearidonic acid in the lysosome. Steryl-ester acylhydrolase (EC 3.1.1.13), encoded by lipf or cel.1 or cel.2.
- cholesterol-ester-6,9-octa + H2O => (6Z,9Z)-octadecadienoic acid + cholesterol + H+ in the lysosome. Steryl-ester acylhydrolase (EC 3.1.1.13), encoded by lipf or cel.1 or cel.2.
- cholesterol-ester-7,10,13,16,19-docosa + H2O => cholesterol + DPA + H+ in the lysosome. Steryl-ester acylhydrolase (EC 3.1.1.13), encoded by lipf or cel.1 or cel.2.
- cholesterol-ester-7,10,13,16-docosa + H2O => adrenic acid + cholesterol + H+ in the lysosome. Steryl-ester acylhydrolase (EC 3.1.1.13), encoded by lipf or cel.1 or cel.2.
- cholesterol-ester-7-hexa + H2O => 7-palmitoleic acid + cholesterol + H+ in the lysosome. Steryl-ester acylhydrolase (EC 3.1.1.13), encoded by lipf or cel.1 or cel.2.
- cholesterol-ester-7-octade + H2O => (7Z)-octadecenoic acid + cholesterol + H+ in the lysosome. Steryl-ester acylhydrolase (EC 3.1.1.13), encoded by lipf or cel.1 or cel.2.
- cholesterol-ester-7-tetrade + H2O => (7Z)-tetradecenoic acid + cholesterol + H+ in the lysosome. Steryl-ester acylhydrolase (EC 3.1.1.13), encoded by lipf or cel.1 or cel.2.
- cholesterol-ester-8,11,14,17-eico + H2O => cholesterol + H+ + omega-3-arachidonic acid in the lysosome. Steryl-ester acylhydrolase (EC 3.1.1.13), encoded by lipf or cel.1 or cel.2.
- cholesterol-ester-8,11-eico + H2O => 8,11-eicosadienoic acid + cholesterol + H+ in the lysosome. Steryl-ester acylhydrolase (EC 3.1.1.13), encoded by lipf or cel.1 or cel.2.
- cholesterol-ester-9,12,15,18,21-tetra + H2O => (9Z,12Z,15Z,18Z,21Z)-TPA + cholesterol + H+ in the lysosome. Steryl-ester acylhydrolase (EC 3.1.1.13), encoded by lipf or cel.1 or cel.2.
- cholesterol-ester-9,12,15,18-tetraco + H2O => (9Z,12Z,15Z,18Z)-TTA + cholesterol + H+ in the lysosome. Steryl-ester acylhydrolase (EC 3.1.1.13), encoded by lipf or cel.1 or cel.2.
- cholesterol-ester-9-eicose + H2O => 9-eicosenoic acid + cholesterol + H+ in the lysosome. Steryl-ester acylhydrolase (EC 3.1.1.13), encoded by lipf or cel.1 or cel.2.
- cholesterol-ester-9-heptade + H2O => 9-heptadecylenic acid + cholesterol + H+ in the lysosome. Steryl-ester acylhydrolase (EC 3.1.1.13), encoded by lipf or cel.1 or cel.2.
- cholesterol-ester-9-octa + H2O => cholesterol + elaidate + H+ in the lysosome. Steryl-ester acylhydrolase (EC 3.1.1.13), encoded by lipf or cel.1 or cel.2.
- cholesterol-ester-9-tetrade + H2O => (9E)-tetradecenoic acid + cholesterol + H+ in the lysosome. Steryl-ester acylhydrolase (EC 3.1.1.13), encoded by lipf or cel.1 or cel.2.
- cholesterol-ester-arach + H2O => arachidonate + cholesterol + H+ in the lysosome. Steryl-ester acylhydrolase (EC 3.1.1.13), encoded by lipf or cel.1 or cel.2. PMID 11230747, 8112342.
- cholesterol-ester-cis-vac + H2O => cholesterol + cis-vaccenic acid + H+ in the lysosome. Steryl-ester acylhydrolase (EC 3.1.1.13), encoded by lipf or cel.1 or cel.2.
- cholesterol-ester-dihomo-gamma + H2O => cholesterol + dihomo-gamma-linolenate + H+ in the lysosome. Steryl-ester acylhydrolase (EC 3.1.1.13), encoded by lipf or cel.1 or cel.2.
- cholesterol-ester-docosa + H2O => behenic acid + cholesterol + H+ in the lysosome. Steryl-ester acylhydrolase (EC 3.1.1.13), encoded by lipf or cel.1 or cel.2.
- cholesterol-ester-eico + H2O => cholesterol + eicosanoate + H+ in the lysosome. Steryl-ester acylhydrolase (EC 3.1.1.13), encoded by lipf or cel.1 or cel.2.
- cholesterol-ester-gamma-lin + H2O => cholesterol + gamma-linolenate + H+ in the lysosome. Steryl-ester acylhydrolase (EC 3.1.1.13), encoded by lipf or cel.1 or cel.2.
- cholesterol-ester-heneico + H2O => cholesterol + H+ + heneicosanoic acid in the lysosome. Steryl-ester acylhydrolase (EC 3.1.1.13), encoded by lipf or cel.1 or cel.2.
- cholesterol-ester-hepta + H2O => cholesterol + H+ + margaric acid in the lysosome. Steryl-ester acylhydrolase (EC 3.1.1.13), encoded by lipf or cel.1 or cel.2.
- cholesterol-ester-hexacosa + H2O => cerotic acid + cholesterol + H+ in the lysosome. Steryl-ester acylhydrolase (EC 3.1.1.13), encoded by lipf or cel.1 or cel.2.
- cholesterol-ester-hexecose + H2O => cholesterol + H+ + ximenic acid in the lysosome. Steryl-ester acylhydrolase (EC 3.1.1.13), encoded by lipf or cel.1 or cel.2.
- cholesterol-ester-laur + H2O => cholesterol + H+ + lauric acid in the lysosome. Steryl-ester acylhydrolase (EC 3.1.1.13), encoded by lipf or cel.1 or cel.2.
- cholesterol-ester-lin + H2O => cholesterol + H+ + linoleate in the lysosome. Steryl-ester acylhydrolase (EC 3.1.1.13), encoded by lipf or cel.1 or cel.2. PMID 11230747, 8112342.
- cholesterol-ester-linolen + H2O => cholesterol + H+ + linolenate in the lysosome. Steryl-ester acylhydrolase (EC 3.1.1.13), encoded by lipf or cel.1 or cel.2.
- cholesterol-ester-myrist + H2O => cholesterol + H+ + myristic acid in the lysosome. Steryl-ester acylhydrolase (EC 3.1.1.13), encoded by lipf or cel.1 or cel.2.
- cholesterol-ester plasma pool <=> 0.0001 cholesterol-ester-10,13,16,19-docosa + 0.0001 cholesterol-ester-10,13,16-docosa + 0.0001 cholesterol-ester-10-hepta + 0.0001 cholesterol-ester-11,14,17-eico + 0.0001 cholesterol-ester-11,14-eicosa + 0.0001 cholesterol-ester-11-docose + 0.0001 cholesterol-ester-11-eico + 0.0001 cholesterol-ester-12,15,18,21-tetracosa + 0.0001 cholesterol-ester-13,16,19-doco + 0.0001 cholesterol-ester-13,16-docosa + 0.0001 cholesterol-ester-13-docose + 0.0001 cholesterol-ester-13-eicose + 0.0001 cholesterol-ester-13-octade + 0.0001 cholesterol-ester-15-tetra + 0.0041 cholesterol-ester-4,7,10,13,16,19-doco + 0.0001 cholesterol-ester-4,7,10,13,16-docosa + 0.0071 cholesteryl (5Z,8Z,11Z,14Z,17Z)-eicosapentaenoate + 0.0001 cholesterol-ester-5,8,11-eico + 0.0001 cholesterol-ester-5-tetra + 0.0001 cholesterol-ester-6,9,12,15,18,21-tetra + 0.0001 cholesterol-ester-6,9,12,15,18-tetraco + 0.0001 cholesterol-ester-6,9,12,15-octa + 0.0001 cholesterol-ester-6,9-octa + 0.0001 cholesterol-ester-7,10,13,16,19-docosa + 0.0001 cholesterol-ester-7,10,13,16-docosa + 0.0406 cholesterol-ester-7-hexa + 0.0001 cholesterol-ester-7-octade + 0.0001 cholesterol-ester-7-tetrade + 0.0001 cholesterol-ester-8,11,14,17-eico + 0.0001 cholesterol-ester-8,11-eico + 0.0001 cholesterol-ester-9,12,15,18,21-tetra + 0.0001 cholesterol-ester-9,12,15,18-tetraco + 0.0001 cholesterol-ester-9-eicose + 0.0001 cholesterol-ester-9-heptade + 0.0001 cholesterol-ester-9-octa + 0.0001 cholesterol-ester-9-tetrade + 0.0518 cholesterol-ester-arach + 0.0001 cholesterol-ester-cis-vac + 0.005 cholesterol-ester-dihomo-gamma + 0.0001 cholesterol-ester-docosa + 0.0001 cholesterol-ester-eico + 0.0001 cholesterol-ester-gamma-lin + 0.0001 cholesterol-ester-heneico + 0.0001 cholesterol-ester-hepta + 0.0001 cholesterol-ester-hexacosa + 0.0001 cholesterol-ester-hexecose + 0.0001 cholesterol-ester-laur + 0.5254 cholesterol-ester-lin + 0.0061 cholesterol-ester-linolen + 0.0081 cholesterol-ester-myrist + 0.0001 cholesterol-ester-nanode + 0.1958 cholesterol-ester-ol + 0.138 cholesterol-ester-palm + 0.0001 cholesterol-ester-palmn + 0.0001 cholesterol-ester-penta + 0.0132 cholesterol-ester-stea + 0.0001 cholesterol-ester-tetraco + 0.0001 cholesterol-ester-trico + 0.0001 cholesterol-ester-tridec in the endoplasmic reticulum. cholesterol-ester plasma pool to cholesterol-ester-10,13,16,19-docosa conversion, no gene assigned.
- cholesterol-ester-10,13,16,19-docosa + H2O => 10,13,16,19-docosatetraenoic acid + cholesterol + H+ in the endoplasmic reticulum. Steryl-ester acylhydrolase (EC 3.1.1.13), encoded by lipf or cel.1 or cel.2.
- cholesterol + lauroyl-CoA => cholesterol-ester-laur + CoA in the endoplasmic reticulum. Acyl-CoA:cholesterol O-acyltransferase (EC 2.3.1.26), encoded by soat1 or soat2.
- cholesterol-ester-laur + H2O => cholesterol + H+ + lauric acid in the endoplasmic reticulum. Steryl-ester acylhydrolase (EC 3.1.1.13), encoded by lipf or cel.1 or cel.2.
- cholesterol + tridecanoyl-CoA => cholesterol-ester-tridec + CoA in the endoplasmic reticulum. Acyl-CoA:cholesterol O-acyltransferase (EC 2.3.1.26), encoded by soat1 or soat2.
- cholesterol-ester-tridec + H2O => cholesterol + H+ + tridecylic acid in the endoplasmic reticulum. Steryl-ester acylhydrolase (EC 3.1.1.13), encoded by lipf or cel.1 or cel.2.
- cholesterol + myristoyl-CoA => cholesterol-ester-myrist + CoA in the endoplasmic reticulum. Acyl-CoA:cholesterol O-acyltransferase (EC 2.3.1.26), encoded by soat1 or soat2.
- cholesterol-ester-myrist + H2O => cholesterol + H+ + myristic acid in the endoplasmic reticulum. Steryl-ester acylhydrolase (EC 3.1.1.13), encoded by lipf or cel.1 or cel.2.
- (9E)-tetradecenoyl-CoA + cholesterol => cholesterol-ester-9-tetrade + CoA in the endoplasmic reticulum. Acyl-CoA:cholesterol O-acyltransferase (EC 2.3.1.26), encoded by soat1 or soat2.
- cholesterol-ester-9-tetrade + H2O => (9E)-tetradecenoic acid + cholesterol + H+ in the endoplasmic reticulum. Steryl-ester acylhydrolase (EC 3.1.1.13), encoded by lipf or cel.1 or cel.2.
- (7Z)-tetradecenoyl-CoA + cholesterol => cholesterol-ester-7-tetrade + CoA in the endoplasmic reticulum. Acyl-CoA:cholesterol O-acyltransferase (EC 2.3.1.26), encoded by soat1 or soat2.
- cholesterol-ester-7-tetrade + H2O => (7Z)-tetradecenoic acid + cholesterol + H+ in the endoplasmic reticulum. Steryl-ester acylhydrolase (EC 3.1.1.13), encoded by lipf or cel.1 or cel.2.
- 5-tetradecenoyl-CoA + cholesterol => cholesterol-ester-5-tetra + CoA in the endoplasmic reticulum. Acyl-CoA:cholesterol O-acyltransferase (EC 2.3.1.26), encoded by soat1 or soat2.
- cholesterol-ester-5-tetra + H2O => cholesterol + H+ + physeteric acid in the endoplasmic reticulum. Steryl-ester acylhydrolase (EC 3.1.1.13), encoded by lipf or cel.1 or cel.2.
- cholesterol + pentadecanoyl-CoA => cholesterol-ester-penta + CoA in the endoplasmic reticulum. Acyl-CoA:cholesterol O-acyltransferase (EC 2.3.1.26), encoded by soat1 or soat2.
- cholesterol-ester-penta + H2O => cholesterol + H+ + pentadecylic acid in the endoplasmic reticulum. Steryl-ester acylhydrolase (EC 3.1.1.13), encoded by lipf or cel.1 or cel.2.
- cholesterol + palmitoyl-CoA => cholesterol-ester-palm + CoA in the endoplasmic reticulum. Acyl-CoA:cholesterol O-acyltransferase (EC 2.3.1.26), encoded by soat1 or soat2. PMID 2760547, 7822296, 9242919.
- cholesterol-ester-palm + H2O => cholesterol + H+ + palmitate in the endoplasmic reticulum. Steryl-ester acylhydrolase (EC 3.1.1.13), encoded by lipf or cel.1 or cel.2. PMID 11230747, 8112342.
- 7-hexadecenoyl-CoA + cholesterol => cholesterol-ester-7-hexa + CoA in the endoplasmic reticulum. Acyl-CoA:cholesterol O-acyltransferase (EC 2.3.1.26), encoded by soat1 or soat2.
- cholesterol-ester-7-hexa + H2O => 7-palmitoleic acid + cholesterol + H+ in the endoplasmic reticulum. Steryl-ester acylhydrolase (EC 3.1.1.13), encoded by lipf or cel.1 or cel.2.
- cholesterol + palmitoleoyl-CoA => cholesterol-ester-palmn + CoA in the endoplasmic reticulum. Acyl-CoA:cholesterol O-acyltransferase (EC 2.3.1.26), encoded by soat1 or soat2. PMID 2760547, 7822296, 9242919.
- cholesterol-ester-palmn + H2O => cholesterol + H+ + palmitolate in the endoplasmic reticulum. Steryl-ester acylhydrolase (EC 3.1.1.13), encoded by lipf or cel.1 or cel.2. PMID 11230747, 8112342.
- cholesterol + heptadecanoyl-CoA => cholesterol-ester-hepta + CoA in the endoplasmic reticulum. Acyl-CoA:cholesterol O-acyltransferase (EC 2.3.1.26), encoded by soat1 or soat2.
- cholesterol-ester-hepta + H2O => cholesterol + H+ + margaric acid in the endoplasmic reticulum. Steryl-ester acylhydrolase (EC 3.1.1.13), encoded by lipf or cel.1 or cel.2.
- (10Z)-heptadecenoyl-CoA + cholesterol => cholesterol-ester-10-hepta + CoA in the endoplasmic reticulum. Acyl-CoA:cholesterol O-acyltransferase (EC 2.3.1.26), encoded by soat1 or soat2.
- cholesterol-ester-10-hepta + H2O => (10Z)-heptadecenoic acid + cholesterol + H+ in the endoplasmic reticulum. Steryl-ester acylhydrolase (EC 3.1.1.13), encoded by lipf or cel.1 or cel.2.
- 9-heptadecenoyl-CoA + cholesterol => cholesterol-ester-9-heptade + CoA in the endoplasmic reticulum. Acyl-CoA:cholesterol O-acyltransferase (EC 2.3.1.26), encoded by soat1 or soat2.
- cholesterol-ester-9-heptade + H2O => 9-heptadecylenic acid + cholesterol + H+ in the endoplasmic reticulum. Steryl-ester acylhydrolase (EC 3.1.1.13), encoded by lipf or cel.1 or cel.2.
- cholesterol + stearoyl-CoA => cholesterol-ester-stea + CoA in the endoplasmic reticulum. Acyl-CoA:cholesterol O-acyltransferase (EC 2.3.1.26), encoded by soat1 or soat2. PMID 2760547, 7822296, 9242919.
- cholesterol-ester-stea + H2O => cholesterol + H+ + stearate in the endoplasmic reticulum. Steryl-ester acylhydrolase (EC 3.1.1.13), encoded by lipf or cel.1 or cel.2. PMID 11230747, 8112342.
- (13Z)-octadecenoyl-CoA + cholesterol => cholesterol-ester-13-octade + CoA in the endoplasmic reticulum. Acyl-CoA:cholesterol O-acyltransferase (EC 2.3.1.26), encoded by soat1 or soat2.
- cholesterol-ester-13-octade + H2O => (13Z)-octadecenoic acid + cholesterol + H+ in the endoplasmic reticulum. Steryl-ester acylhydrolase (EC 3.1.1.13), encoded by lipf or cel.1 or cel.2.
- cholesterol + cis-vaccenoyl-CoA => cholesterol-ester-cis-vac + CoA in the endoplasmic reticulum. Acyl-CoA:cholesterol O-acyltransferase (EC 2.3.1.26), encoded by soat1 or soat2.
- cholesterol-ester-cis-vac + H2O => cholesterol + cis-vaccenic acid + H+ in the endoplasmic reticulum. Steryl-ester acylhydrolase (EC 3.1.1.13), encoded by lipf or cel.1 or cel.2.
- cholesterol + oleoyl-CoA => cholesterol-ester-ol + CoA in the endoplasmic reticulum. Acyl-CoA:cholesterol O-acyltransferase (EC 2.3.1.26), encoded by soat1 or soat2. PMID 2760547, 7822296, 9242919.
- cholesterol-ester-ol + H2O => cholesterol + H+ + oleate in the endoplasmic reticulum. Steryl-ester acylhydrolase (EC 3.1.1.13), encoded by lipf or cel.1 or cel.2. PMID 11230747, 8112342.
- (9E)-octadecenoyl-CoA + cholesterol => cholesterol-ester-9-octa + CoA in the endoplasmic reticulum. Acyl-CoA:cholesterol O-acyltransferase (EC 2.3.1.26), encoded by soat1 or soat2.
- cholesterol-ester-9-octa + H2O => cholesterol + elaidate + H+ in the endoplasmic reticulum. Steryl-ester acylhydrolase (EC 3.1.1.13), encoded by lipf or cel.1 or cel.2.
- (7Z)-octadecenoyl-CoA + cholesterol => cholesterol-ester-7-octade + CoA in the endoplasmic reticulum. Acyl-CoA:cholesterol O-acyltransferase (EC 2.3.1.26), encoded by soat1 or soat2.
- cholesterol-ester-7-octade + H2O => (7Z)-octadecenoic acid + cholesterol + H+ in the endoplasmic reticulum. Steryl-ester acylhydrolase (EC 3.1.1.13), encoded by lipf or cel.1 or cel.2.
- (6Z,9Z)-octadecadienoyl-CoA + cholesterol => cholesterol-ester-6,9-octa + CoA in the endoplasmic reticulum. Acyl-CoA:cholesterol O-acyltransferase (EC 2.3.1.26), encoded by soat1 or soat2.
- cholesterol-ester-6,9-octa + H2O => (6Z,9Z)-octadecadienoic acid + cholesterol + H+ in the endoplasmic reticulum. Steryl-ester acylhydrolase (EC 3.1.1.13), encoded by lipf or cel.1 or cel.2.
- cholesterol + nonadecanoyl-CoA => cholesterol-ester-nanode + CoA in the endoplasmic reticulum. Acyl-CoA:cholesterol O-acyltransferase (EC 2.3.1.26), encoded by soat1 or soat2.
- cholesterol-ester-nanode + H2O => cholesterol + H+ + nonadecylic acid in the endoplasmic reticulum. Steryl-ester acylhydrolase (EC 3.1.1.13), encoded by lipf or cel.1 or cel.2.
- cholesterol + eicosanoyl-CoA => cholesterol-ester-eico + CoA in the endoplasmic reticulum. Acyl-CoA:cholesterol O-acyltransferase (EC 2.3.1.26), encoded by soat1 or soat2.
- cholesterol-ester-eico + H2O => cholesterol + eicosanoate + H+ in the endoplasmic reticulum. Steryl-ester acylhydrolase (EC 3.1.1.13), encoded by lipf or cel.1 or cel.2.
- (13Z)-eicosenoyl-CoA + cholesterol => cholesterol-ester-13-eicose + CoA in the endoplasmic reticulum. Acyl-CoA:cholesterol O-acyltransferase (EC 2.3.1.26), encoded by soat1 or soat2.
- cholesterol-ester-13-eicose + H2O => (13Z)-eicosenoic acid + cholesterol + H+ in the endoplasmic reticulum. Steryl-ester acylhydrolase (EC 3.1.1.13), encoded by lipf or cel.1 or cel.2.
- (11Z)-eicosenoyl-CoA + cholesterol => cholesterol-ester-11-eico + CoA in the endoplasmic reticulum. Acyl-CoA:cholesterol O-acyltransferase (EC 2.3.1.26), encoded by soat1 or soat2.
- cholesterol-ester-11-eico + H2O => cholesterol + cis-gondoic acid + H+ in the endoplasmic reticulum. Steryl-ester acylhydrolase (EC 3.1.1.13), encoded by lipf or cel.1 or cel.2.
- 9-eicosenoyl-CoA + cholesterol => cholesterol-ester-9-eicose + CoA in the endoplasmic reticulum. Acyl-CoA:cholesterol O-acyltransferase (EC 2.3.1.26), encoded by soat1 or soat2.
- cholesterol-ester-9-eicose + H2O => 9-eicosenoic acid + cholesterol + H+ in the endoplasmic reticulum. Steryl-ester acylhydrolase (EC 3.1.1.13), encoded by lipf or cel.1 or cel.2.
- (8Z,11Z)-eicosadienoyl-CoA + cholesterol => cholesterol-ester-8,11-eico + CoA in the endoplasmic reticulum. Acyl-CoA:cholesterol O-acyltransferase (EC 2.3.1.26), encoded by soat1 or soat2.
- cholesterol-ester-8,11-eico + H2O => 8,11-eicosadienoic acid + cholesterol + H+ in the endoplasmic reticulum. Steryl-ester acylhydrolase (EC 3.1.1.13), encoded by lipf or cel.1 or cel.2.
- (5Z,8Z,11Z)-eicosatrienoyl-CoA + cholesterol => cholesterol-ester-5,8,11-eico + CoA in the endoplasmic reticulum. Acyl-CoA:cholesterol O-acyltransferase (EC 2.3.1.26), encoded by soat1 or soat2.
- cholesterol-ester-5,8,11-eico + H2O => cholesterol + H+ + mead acid in the endoplasmic reticulum. Steryl-ester acylhydrolase (EC 3.1.1.13), encoded by lipf or cel.1 or cel.2.
- cholesterol + heneicosanoyl-CoA => cholesterol-ester-heneico + CoA in the endoplasmic reticulum. Acyl-CoA:cholesterol O-acyltransferase (EC 2.3.1.26), encoded by soat1 or soat2.
- cholesterol-ester-heneico + H2O => cholesterol + H+ + heneicosanoic acid in the endoplasmic reticulum. Steryl-ester acylhydrolase (EC 3.1.1.13), encoded by lipf or cel.1 or cel.2.
- cholesterol + docosanoyl-CoA => cholesterol-ester-docosa + CoA in the endoplasmic reticulum. Acyl-CoA:cholesterol O-acyltransferase (EC 2.3.1.26), encoded by soat1 or soat2.
- cholesterol-ester-docosa + H2O => behenic acid + cholesterol + H+ in the endoplasmic reticulum. Steryl-ester acylhydrolase (EC 3.1.1.13), encoded by lipf or cel.1 or cel.2.
- (13Z)-docosenoyl-CoA + cholesterol => cholesterol-ester-13-docose + CoA in the endoplasmic reticulum. Acyl-CoA:cholesterol O-acyltransferase (EC 2.3.1.26), encoded by soat1 or soat2.
- cholesterol-ester-13-docose + H2O => cholesterol + cis-erucic acid + H+ in the endoplasmic reticulum. Steryl-ester acylhydrolase (EC 3.1.1.13), encoded by lipf or cel.1 or cel.2.
- (11Z)-docosenoyl-CoA + cholesterol => cholesterol-ester-11-docose + CoA in the endoplasmic reticulum. Acyl-CoA:cholesterol O-acyltransferase (EC 2.3.1.26), encoded by soat1 or soat2.
- cholesterol-ester-11-docose + H2O => cholesterol + cis-cetoleic acid + H+ in the endoplasmic reticulum. Steryl-ester acylhydrolase (EC 3.1.1.13), encoded by lipf or cel.1 or cel.2.
- cholesterol + tricosanoyl-CoA => cholesterol-ester-trico + CoA in the endoplasmic reticulum. Acyl-CoA:cholesterol O-acyltransferase (EC 2.3.1.26), encoded by soat1 or soat2.
- cholesterol-ester-trico + H2O => cholesterol + H+ + tricosanoic acid in the endoplasmic reticulum. Steryl-ester acylhydrolase (EC 3.1.1.13), encoded by lipf or cel.1 or cel.2.
- cholesterol + tetracosanoyl-CoA => cholesterol-ester-tetraco + CoA in the endoplasmic reticulum. Acyl-CoA:cholesterol O-acyltransferase (EC 2.3.1.26), encoded by soat1 or soat2.
- cholesterol-ester-tetraco + H2O => cholesterol + H+ + lignocerate in the endoplasmic reticulum. Steryl-ester acylhydrolase (EC 3.1.1.13), encoded by lipf or cel.1 or cel.2.
- (15Z)-tetracosenoyl-CoA + cholesterol => cholesterol-ester-15-tetra + CoA in the endoplasmic reticulum. Acyl-CoA:cholesterol O-acyltransferase (EC 2.3.1.26), encoded by soat1 or soat2.
- cholesterol-ester-15-tetra + H2O => cholesterol + H+ + nervonic acid in the endoplasmic reticulum. Steryl-ester acylhydrolase (EC 3.1.1.13), encoded by lipf or cel.1 or cel.2.
- cholesterol + hexacosanoyl-CoA => cholesterol-ester-hexacosa + CoA in the endoplasmic reticulum. Acyl-CoA:cholesterol O-acyltransferase (EC 2.3.1.26), encoded by soat1 or soat2.
- cholesterol-ester-hexacosa + H2O => cerotic acid + cholesterol + H+ in the endoplasmic reticulum. Steryl-ester acylhydrolase (EC 3.1.1.13), encoded by lipf or cel.1 or cel.2.
- cholesterol + hexacosenoyl-CoA => cholesterol-ester-hexecose + CoA in the endoplasmic reticulum. Acyl-CoA:cholesterol O-acyltransferase (EC 2.3.1.26), encoded by soat1 or soat2.
- cholesterol-ester-hexecose + H2O => cholesterol + H+ + ximenic acid in the endoplasmic reticulum. Steryl-ester acylhydrolase (EC 3.1.1.13), encoded by lipf or cel.1 or cel.2.
- cholesterol + linolenoyl-CoA => cholesterol-ester-linolen + CoA in the endoplasmic reticulum. Acyl-CoA:cholesterol O-acyltransferase (EC 2.3.1.26), encoded by soat1 or soat2. PMID 2760547, 7822296, 9242919.
- cholesterol-ester-linolen + H2O => cholesterol + H+ + linolenate in the endoplasmic reticulum. Steryl-ester acylhydrolase (EC 3.1.1.13), encoded by lipf or cel.1 or cel.2. PMID 11230747, 8112342.
- (6Z,9Z,12Z,15Z)-octadecatetraenoyl-CoA + cholesterol => cholesterol-ester-6,9,12,15-octa + CoA in the endoplasmic reticulum. Acyl-CoA:cholesterol O-acyltransferase (EC 2.3.1.26), encoded by soat1 or soat2.
- cholesterol-ester-6,9,12,15-octa + H2O => cholesterol + H+ + stearidonic acid in the endoplasmic reticulum. Steryl-ester acylhydrolase (EC 3.1.1.13), encoded by lipf or cel.1 or cel.2.
- (8Z,11Z,14Z,17Z)-eicosatetraenoyl-CoA + cholesterol => cholesterol-ester-8,11,14,17-eico + CoA in the endoplasmic reticulum. Acyl-CoA:cholesterol O-acyltransferase (EC 2.3.1.26), encoded by soat1 or soat2.
- cholesterol-ester-8,11,14,17-eico + H2O => cholesterol + H+ + omega-3-arachidonic acid in the endoplasmic reticulum. Steryl-ester acylhydrolase (EC 3.1.1.13), encoded by lipf or cel.1 or cel.2.
- (5Z,8Z,11Z,14Z,17Z)-eicosapentaenoyl-CoA + cholesterol => cholesteryl (5Z,8Z,11Z,14Z,17Z)-eicosapentaenoate + CoA in the endoplasmic reticulum. Acyl-CoA:cholesterol O-acyltransferase (EC 2.3.1.26), encoded by soat1 or soat2.
- cholesteryl (5Z,8Z,11Z,14Z,17Z)-eicosapentaenoate + H2O => cholesterol + EPA + H+ in the endoplasmic reticulum. Steryl-ester acylhydrolase (EC 3.1.1.13), encoded by lipf or cel.1 or cel.2.
- (7Z,10Z,13Z,16Z,19Z)-docosapentaenoyl-CoA + cholesterol => cholesterol-ester-7,10,13,16,19-docosa + CoA in the endoplasmic reticulum. Acyl-CoA:cholesterol O-acyltransferase (EC 2.3.1.26), encoded by soat1 or soat2.
- cholesterol-ester-7,10,13,16,19-docosa + H2O => cholesterol + DPA + H+ in the endoplasmic reticulum. Steryl-ester acylhydrolase (EC 3.1.1.13), encoded by lipf or cel.1 or cel.2.
- (9Z,12Z,15Z,18Z,21Z)-tetracosapentaenoyl-CoA + cholesterol => cholesterol-ester-9,12,15,18,21-tetra + CoA in the endoplasmic reticulum. Acyl-CoA:cholesterol O-acyltransferase (EC 2.3.1.26), encoded by soat1 or soat2.
- cholesterol-ester-9,12,15,18,21-tetra + H2O => (9Z,12Z,15Z,18Z,21Z)-TPA + cholesterol + H+ in the endoplasmic reticulum. Steryl-ester acylhydrolase (EC 3.1.1.13), encoded by lipf or cel.1 or cel.2.
- (6Z,9Z,12Z,15Z,18Z,21Z)-tetracosahexaenoyl-CoA + cholesterol => cholesterol-ester-6,9,12,15,18,21-tetra + CoA in the endoplasmic reticulum. Acyl-CoA:cholesterol O-acyltransferase (EC 2.3.1.26), encoded by soat1 or soat2.
- cholesterol-ester-6,9,12,15,18,21-tetra + H2O => (6Z,9Z,12Z,15Z,18Z,21Z)-THA + cholesterol + H+ in the endoplasmic reticulum. Steryl-ester acylhydrolase (EC 3.1.1.13), encoded by lipf or cel.1 or cel.2.
- (4Z,7Z,10Z,13Z,16Z,19Z)-docosahexaenoyl-CoA + cholesterol => cholesterol-ester-4,7,10,13,16,19-doco + CoA in the endoplasmic reticulum. Acyl-CoA:cholesterol O-acyltransferase (EC 2.3.1.26), encoded by soat1 or soat2.
- cholesterol-ester-4,7,10,13,16,19-doco + H2O => cholesterol + DHA + H+ in the endoplasmic reticulum. Steryl-ester acylhydrolase (EC 3.1.1.13), encoded by lipf or cel.1 or cel.2.
- (11Z,14Z,17Z)-eicosatrienoyl-CoA + cholesterol => cholesterol-ester-11,14,17-eico + CoA in the endoplasmic reticulum. Acyl-CoA:cholesterol O-acyltransferase (EC 2.3.1.26), encoded by soat1 or soat2.
- cholesterol-ester-11,14,17-eico + H2O => (11Z,14Z,17Z)-eicosatrienoic acid + cholesterol + H+ in the endoplasmic reticulum. Steryl-ester acylhydrolase (EC 3.1.1.13), encoded by lipf or cel.1 or cel.2.
- 13,16,19-docosatrienoyl-CoA + cholesterol => cholesterol-ester-13,16,19-doco + CoA in the endoplasmic reticulum. Acyl-CoA:cholesterol O-acyltransferase (EC 2.3.1.26), encoded by soat1 or soat2.
- cholesterol-ester-13,16,19-doco + H2O => 13,16,19-docosatrienoic acid + cholesterol + H+ in the endoplasmic reticulum. Steryl-ester acylhydrolase (EC 3.1.1.13), encoded by lipf or cel.1 or cel.2.
- 10,13,16,19-docosatetraenoyl-CoA + cholesterol => cholesterol-ester-10,13,16,19-docosa + CoA in the endoplasmic reticulum. Acyl-CoA:cholesterol O-acyltransferase (EC 2.3.1.26), encoded by soat1 or soat2.
- 12,15,18,21-tetracosatetraenoyl-CoA + cholesterol => cholesterol-ester-12,15,18,21-tetracosa + CoA in the endoplasmic reticulum. Acyl-CoA:cholesterol O-acyltransferase (EC 2.3.1.26), encoded by soat1 or soat2.
- cholesterol-ester-12,15,18,21-tetracosa + H2O => 12,15,18,21-tetracosatetraenoic acid + cholesterol + H+ in the endoplasmic reticulum. Steryl-ester acylhydrolase (EC 3.1.1.13), encoded by lipf or cel.1 or cel.2.
- cholesterol + linoleoyl-CoA => cholesterol-ester-lin + CoA in the endoplasmic reticulum. Acyl-CoA:cholesterol O-acyltransferase (EC 2.3.1.26), encoded by soat1 or soat2. PMID 2760547, 7822296, 9242919.
- cholesterol-ester-lin + H2O => cholesterol + H+ + linoleate in the endoplasmic reticulum. Steryl-ester acylhydrolase (EC 3.1.1.13), encoded by lipf or cel.1 or cel.2. PMID 11230747, 8112342.
- cholesterol + gamma-linolenoyl-CoA => cholesterol-ester-gamma-lin + CoA in the endoplasmic reticulum. Acyl-CoA:cholesterol O-acyltransferase (EC 2.3.1.26), encoded by soat1 or soat2. PMID 2760547, 7822296, 9242919.
- cholesterol-ester-gamma-lin + H2O => cholesterol + gamma-linolenate + H+ in the endoplasmic reticulum. Steryl-ester acylhydrolase (EC 3.1.1.13), encoded by lipf or cel.1 or cel.2. PMID 11230747, 8112342.
- cholesterol + dihomo-gamma-linolenoyl-CoA => cholesterol-ester-dihomo-gamma + CoA in the endoplasmic reticulum. Acyl-CoA:cholesterol O-acyltransferase (EC 2.3.1.26), encoded by soat1 or soat2.
- cholesterol-ester-dihomo-gamma + H2O => cholesterol + dihomo-gamma-linolenate + H+ in the endoplasmic reticulum. Steryl-ester acylhydrolase (EC 3.1.1.13), encoded by lipf or cel.1 or cel.2.
- arachidonoyl-CoA + cholesterol => cholesterol-ester-arach + CoA in the endoplasmic reticulum. Acyl-CoA:cholesterol O-acyltransferase (EC 2.3.1.26), encoded by soat1 or soat2. PMID 2760547, 7822296, 9242919.
- cholesterol-ester-arach + H2O => arachidonate + cholesterol + H+ in the endoplasmic reticulum. Steryl-ester acylhydrolase (EC 3.1.1.13), encoded by lipf or cel.1 or cel.2. PMID 11230747, 8112342.
- (7Z,10Z,13Z,16Z)-docosatetraenoyl-CoA + cholesterol => cholesterol-ester-7,10,13,16-docosa + CoA in the endoplasmic reticulum. Acyl-CoA:cholesterol O-acyltransferase (EC 2.3.1.26), encoded by soat1 or soat2.
- cholesterol-ester-7,10,13,16-docosa + H2O => adrenic acid + cholesterol + H+ in the endoplasmic reticulum. Steryl-ester acylhydrolase (EC 3.1.1.13), encoded by lipf or cel.1 or cel.2.
- (9Z,12Z,15Z,18Z)-tetracosatetraenoyl-CoA + cholesterol => cholesterol-ester-9,12,15,18-tetraco + CoA in the endoplasmic reticulum. Acyl-CoA:cholesterol O-acyltransferase (EC 2.3.1.26), encoded by soat1 or soat2.
- cholesterol-ester-9,12,15,18-tetraco + H2O => (9Z,12Z,15Z,18Z)-TTA + cholesterol + H+ in the endoplasmic reticulum. Steryl-ester acylhydrolase (EC 3.1.1.13), encoded by lipf or cel.1 or cel.2.
- (6Z,9Z,12Z,15Z,18Z)-tetracosapentaenoyl-CoA + cholesterol => cholesterol-ester-6,9,12,15,18-tetraco + CoA in the endoplasmic reticulum. Acyl-CoA:cholesterol O-acyltransferase (EC 2.3.1.26), encoded by soat1 or soat2.
- cholesterol-ester-6,9,12,15,18-tetraco + H2O => (6Z,9Z,12Z,15Z,18Z)-TPA + cholesterol + H+ in the endoplasmic reticulum. Steryl-ester acylhydrolase (EC 3.1.1.13), encoded by lipf or cel.1 or cel.2.
- (4Z,7Z,10Z,13Z,16Z)-docosapentaenoyl-CoA + cholesterol => cholesterol-ester-4,7,10,13,16-docosa + CoA in the endoplasmic reticulum. Acyl-CoA:cholesterol O-acyltransferase (EC 2.3.1.26), encoded by soat1 or soat2.
- cholesterol-ester-4,7,10,13,16-docosa + H2O => (4Z,7Z,10Z,13Z,16Z)-DPA + cholesterol + H+ in the endoplasmic reticulum. Steryl-ester acylhydrolase (EC 3.1.1.13), encoded by lipf or cel.1 or cel.2.
- (11Z,14Z)-eicosadienoyl-CoA + cholesterol => cholesterol-ester-11,14-eicosa + CoA in the endoplasmic reticulum. Acyl-CoA:cholesterol O-acyltransferase (EC 2.3.1.26), encoded by soat1 or soat2.
- cholesterol-ester-11,14-eicosa + H2O => (11Z,14Z)-eicosadienoic acid + cholesterol + H+ in the endoplasmic reticulum. Steryl-ester acylhydrolase (EC 3.1.1.13), encoded by lipf or cel.1 or cel.2.
- (13Z,16Z)-docosadienoyl-CoA + cholesterol => cholesterol-ester-13,16-docosa + CoA in the endoplasmic reticulum. Acyl-CoA:cholesterol O-acyltransferase (EC 2.3.1.26), encoded by soat1 or soat2.
- cholesterol-ester-13,16-docosa + H2O => (13Z,16Z)-docosadienoic acid + cholesterol + H+ in the endoplasmic reticulum. Steryl-ester acylhydrolase (EC 3.1.1.13), encoded by lipf or cel.1 or cel.2.
- 10,13,16-docosatrienoyl-CoA + cholesterol => cholesterol-ester-10,13,16-docosa + CoA in the endoplasmic reticulum. Acyl-CoA:cholesterol O-acyltransferase (EC 2.3.1.26), encoded by soat1 or soat2.
- cholesterol-ester-10,13,16-docosa + H2O => (10Z,13Z,16Z)-docosatrienoic acid + cholesterol + H+ in the endoplasmic reticulum. Steryl-ester acylhydrolase (EC 3.1.1.13), encoded by lipf or cel.1 or cel.2.
- cholesterol-ester-tridec + H2O => cholesterol + H+ + tridecylic acid in the lysosome. Steryl-ester acylhydrolase (EC 3.1.1.13), encoded by lipf or cel.1 or cel.2.
- cholesterol-ester-penta + H2O => cholesterol + H+ + pentadecylic acid in the lysosome. Steryl-ester acylhydrolase (EC 3.1.1.13), encoded by lipf or cel.1 or cel.2.
- cholesterol-ester-palm + H2O => cholesterol + H+ + palmitate in the lysosome. Steryl-ester acylhydrolase (EC 3.1.1.13), encoded by lipf or cel.1 or cel.2. PMID 11230747, 8112342.
- cholesterol-ester-palmn + H2O => cholesterol + H+ + palmitolate in the lysosome. Steryl-ester acylhydrolase (EC 3.1.1.13), encoded by lipf or cel.1 or cel.2.
- cholesterol-ester-stea + H2O => cholesterol + H+ + stearate in the lysosome. Steryl-ester acylhydrolase (EC 3.1.1.13), encoded by lipf or cel.1 or cel.2. PMID 11230747, 8112342.
- cholesterol-ester-ol + H2O => cholesterol + H+ + oleate in the lysosome. Steryl-ester acylhydrolase (EC 3.1.1.13), encoded by lipf or cel.1 or cel.2. PMID 11230747, 8112342.
- cholesterol-ester-nanode + H2O => cholesterol + H+ + nonadecylic acid in the lysosome. Steryl-ester acylhydrolase (EC 3.1.1.13), encoded by lipf or cel.1 or cel.2.
- cholesterol-ester-trico + H2O => cholesterol + H+ + tricosanoic acid in the lysosome. Steryl-ester acylhydrolase (EC 3.1.1.13), encoded by lipf or cel.1 or cel.2.
- cholesterol-ester-tetraco + H2O => cholesterol + H+ + lignocerate in the lysosome. Steryl-ester acylhydrolase (EC 3.1.1.13), encoded by lipf or cel.1 or cel.2.

Genes: lipf, cel.1, cel.2, soat1, soat2